salvigenin biosynthesis

Organism: Phaseolus vulgaris
Source: CommonbeanCyc enzyme list, placed on PMN pathways by enzyme name (computationally predicted pathway/genome database)

Identifier: PWY-7325
Pathway class: Flavone Biosynthesis
Linked pathways: naringenin -> flavonoid biosynthesis
Evidence in the reference record: computational

Summary (from the reference record of this pathway):
Salvigenin is a flavonoid found in sweet basil (Ocimum basilicum) and numerous other plant species [PMID 20804824, 21893325, 22923679]. Flavonoids are found throughout the plant kingdom where they play diverse and important physiological roles [PMID 21880658]. Many of these structurally diverse compounds also have an impact on human health and the enzymes involved in their production are attractive candidates for metabolic engineering [PMID 21732240]. Notably, salvigenin has neuroprotective effects, likely due to its antioxidant activity [PMID 22899171]. Flavone metabolism in basil appears to occur in complex manner. While apigenin appears to be a general precursor of this pathway multiple routes with varying orders of hydroxylation and methylation seem to be involved in the production of salvigenin [PMID 23184958]. A similar pattern is found in the downstream nevadensin biosynthesis pathway [PMID 23747095]. Both of these pathways take place in the peltate trichomes on basil leaves [PMID 23184958]. The pathway has been delineated based on the experimental approach of integrating biochemical, metabolic and transcript data which provide insights into substrate preferences for the various O-methyltransferases and metabolite fluxes within the metabolic network of salvigenin biosynthesis. The occurrence and availability of accumulating intermediates (genkwanin, apigenin-7,4'-dimethyl ether, ladanein, cirsimaritin and salvigenin) and key compounds such as apigenin and scutellarein 7-methyl ether obtained from metabolite profiles in connection with substrate affinities of 7-O (FOMT1+2), 6-O (FOMT4+6), and 4'-O-methyltransferases (FOMT3+5) directs the order of the metabolite decoration with methyl and hydroxyl groups in this pathway and indicates the most favorable biosynthetic route [PMID 22923679].

Reactions in order:
1. (2S)-naringenin + dioxygen + NADPH => apigenin + NADP+ + 2 H2O (EC 1.14.13; RXN-7650)
   enzyme: apigenin synthase, encoded by Phvul.011G068100
2. S-adenosyl-L-methionine + apigenin => S-adenosyl-L-homocysteine + genkwanin (EC 2.1.1; RXN-14661)
   no enzyme is linked to this step in the database
3. genkwanin + dioxygen + NADPH + H+ => scutellarein 7-methyl ether + H2O + NADP+ (EC 1.14.13; RXN-14748)
   enzyme: genkwanin 6-hydroxylase, encoded by Phvul.009G061450, Phvul.009G061500, Phvul.002G022800, Phvul.009G061400, Phvul.004G022000, Phvul.004G021800, Phvul.004G021100, Phvul.004G021700
4. S-adenosyl-L-methionine + scutellarein 7-methyl ether => cirsimaritin + S-adenosyl-L-homocysteine + H+ (EC 2.1.1; RXN-15528)
   no enzyme is linked to this step in the database
5. S-adenosyl-L-methionine + cirsimaritin => salvigenin + S-adenosyl-L-homocysteine + H+ (EC 2.1.1; RXN-15530)
   no enzyme is linked to this step in the database
6. S-adenosyl-L-methionine + scutellarein 7-methyl ether => ladanein + S-adenosyl-L-homocysteine + H+ (EC 2.1.1; RXN-15529)
   no enzyme is linked to this step in the database
   follows step 3
7. S-adenosyl-L-methionine + genkwanin => H+ + apigenin-7,4'-dimethyl ether + S-adenosyl-L-homocysteine (EC 2.1.1; RXN-14750)
   no enzyme is linked to this step in the database
   follows step 2
8. apigenin-7,4'-dimethyl ether + dioxygen + NADPH + H+ => ladanein + H2O + NADP+ (EC 1.14.13; RXN-14751)
   enzyme: apigenin-7,4'-dimethyl ether 6-hydroxylase, encoded by Phvul.009G061450, Phvul.009G061500, Phvul.002G022800, Phvul.009G061400, Phvul.004G022000, Phvul.004G021800, Phvul.004G021100, Phvul.004G021700
9. S-adenosyl-L-methionine + ladanein => H+ + salvigenin + S-adenosyl-L-homocysteine (EC 2.1.1; RXN-14752)
   no enzyme is linked to this step in the database
   follows step 6, 7

Genes (9): Phvul.011G068100, Phvul.009G061450, Phvul.009G061500, Phvul.002G022800, Phvul.009G061400, Phvul.004G022000, Phvul.004G021800, Phvul.004G021100, Phvul.004G021700
